CDP-diacylglycerol biosynthesis in Serinus canaria

Class: Phospholipid metabolism. Proteins placed by automatic annotation (unreviewed entries).

Sub-pathway: CDP-diacylglycerol from sn-glycerol 3-phosphate
Step 1 of 3: glycerol-3-phosphate 1-O-acyltransferase (EC 2.3.1.15). Genes: GPAM (A0A8C9NSZ3)
  sn-glycerol 3-phosphate + an acyl-CoA = a 1-acyl-sn-glycero-3-phosphate + CoA [RHEA:15325]
  sn-glycerol 3-phosphate + hexadecanoyl-CoA = 1-hexadecanoyl-sn-glycero-3-phosphate + CoA [RHEA:35723]
  sn-glycerol 3-phosphate + (9Z)-octadecenoyl-CoA = 1-(9Z-octadecenoyl)-sn-glycero-3-phosphate + CoA [RHEA:37199]
  dodecanoyl-CoA + sn-glycerol 3-phosphate = 1-dodecanoyl-sn-glycerol 3-phosphate + CoA [RHEA:35727]
  (9Z,12Z)-octadecadienoyl-CoA + sn-glycerol 3-phosphate = 1-(9Z,12Z)-octadecadienoyl-sn-glycero-3-phosphate + CoA [RHEA:37203]
  sn-glycerol 3-phosphate + octadecanoyl-CoA = 1-octadecanoyl-sn-glycero-3-phosphate + CoA [RHEA:37195]
  1-acyl-sn-glycero-3-phospho-(1'-sn-glycerol) + an acyl-CoA = a 1,2-diacyl-sn-glycero-3-phospho-(1'-sn-glycerol) + CoA [RHEA:33203]
Step 1 of 3: glycerol-3-phosphate 1-O-acyltransferase (EC 2.3.1.15). Genes: GPAM (A0A8C9UHD2)
  sn-glycerol 3-phosphate + an acyl-CoA = a 1-acyl-sn-glycero-3-phosphate + CoA [RHEA:15325]
  sn-glycerol 3-phosphate + hexadecanoyl-CoA = 1-hexadecanoyl-sn-glycero-3-phosphate + CoA [RHEA:35723]
  sn-glycerol 3-phosphate + (9Z)-octadecenoyl-CoA = 1-(9Z-octadecenoyl)-sn-glycero-3-phosphate + CoA [RHEA:37199]
  (9Z,12Z)-octadecadienoyl-CoA + sn-glycerol 3-phosphate = 1-(9Z,12Z)-octadecadienoyl-sn-glycero-3-phosphate + CoA [RHEA:37203]
  dodecanoyl-CoA + sn-glycerol 3-phosphate = 1-dodecanoyl-sn-glycerol 3-phosphate + CoA [RHEA:35727]
  sn-glycerol 3-phosphate + octadecanoyl-CoA = 1-octadecanoyl-sn-glycero-3-phosphate + CoA [RHEA:37195]
  1-acyl-sn-glycero-3-phospho-(1'-sn-glycerol) + an acyl-CoA = a 1,2-diacyl-sn-glycero-3-phospho-(1'-sn-glycerol) + CoA [RHEA:33203]
Step 3 of 3: phosphatidate cytidylyltransferase (EC 2.7.7.41). Genes: TAMM41 (A0A8C9NB78)
  a 1,2-diacyl-sn-glycero-3-phosphate + CTP + H(+) = a CDP-1,2-diacyl-sn-glycerol + diphosphate [RHEA:16229]
Step 3 of 3: phosphatidate cytidylyltransferase (EC 2.7.7.41). Genes: CDS2 (A0A8C9NUR2)
  a 1,2-diacyl-sn-glycero-3-phosphate + CTP + H(+) = a CDP-1,2-diacyl-sn-glycerol + diphosphate [RHEA:16229]
  1-hexadecanoyl-2-(5Z,8Z,11Z,14Z-eicosatetraenoyl)-sn-glycero-3-phosphate + CTP + H(+) = 1-hexadecanoyl-2-(5Z,8Z,11Z,14Z-eicosatetraenoyl)-sn-glycero-3-cytidine-5'-diphosphate + diphosphate [RHEA:45652]
  1,2-di-(9Z-octadecenoyl)-sn-glycero-3-phosphate + CTP + H(+) = 1,2-di-(9Z-octadecenoyl)-sn-glycero-3-cytidine-5'-diphosphate + diphosphate [RHEA:45676]
  1-octadecanoyl-2-(4Z,7Z,10Z,13Z,16Z,19Z-docosahexaenoyl)-sn-glycero-3-phosphate + CTP + H(+) = 1-octadecanoyl-2-(4Z,7Z,10Z,13Z,16Z,19Z-docosahexaenoyl)-sn-glycero-3-cytidine-5'-diphosphate + diphosphate [RHEA:45668]
  1,2-di-(9Z,12Z-octadecadienoyl)-sn-glycero-3-phosphate + CTP + H(+) = 1,2-di-(9Z,12Z-octadecadienoyl)-sn-glycero-3-cytidine-5'-diphosphate + diphosphate [RHEA:45672]
  1-octadecanoyl-2-(5Z,8Z,11Z,14Z-eicosatetraenoyl)-sn-glycero-3-phosphate + CTP + H(+) = 1-octadecanoyl-2-(5Z,8Z,11Z,14Z-eicosatetraenoyl)-sn-glycero-3-cytidine-5'-diphosphate + diphosphate [RHEA:45648]
  1,2-di-(5Z,8Z,11Z,14Z)-eicosatetraenoyl-sn-glycero-3-phosphate + CTP + H(+) = 1,2-di-(5Z,8Z,11Z,14Z-eicosatetraenoyl)-sn-glycero-3-cytidine-5'-diphosphate + diphosphate [RHEA:45656]
  1-octadecanoyl-2-(9Z,12Z-octadecadienoyl)-sn-glycero-3-phosphate + CTP + H(+) = 1-octadecanoyl-2-(9Z,12Z-octadecadienoyl)-sn-glycero-3-cytidine-5'-diphosphate + diphosphate [RHEA:45660]
  1-octadecanoyl-2-(9Z-octadecenoyl)-sn-glycero-3-phosphate + CTP + H(+) = 1-octadecanoyl-2-(9Z-octadecenoyl)-sn-glycero-3-cytidine-5'-diphosphate + diphosphate [RHEA:45664]
Step 3 of 3: phosphatidate cytidylyltransferase (EC 2.7.7.41). Genes: CDS2 (A0A8C9NSI1)
  a 1,2-diacyl-sn-glycero-3-phosphate + CTP + H(+) = a CDP-1,2-diacyl-sn-glycerol + diphosphate [RHEA:16229]
  1-octadecanoyl-2-(9Z,12Z-octadecadienoyl)-sn-glycero-3-phosphate + CTP + H(+) = 1-octadecanoyl-2-(9Z,12Z-octadecadienoyl)-sn-glycero-3-cytidine-5'-diphosphate + diphosphate [RHEA:45660]
  1-octadecanoyl-2-(5Z,8Z,11Z,14Z-eicosatetraenoyl)-sn-glycero-3-phosphate + CTP + H(+) = 1-octadecanoyl-2-(5Z,8Z,11Z,14Z-eicosatetraenoyl)-sn-glycero-3-cytidine-5'-diphosphate + diphosphate [RHEA:45648]
  1-octadecanoyl-2-(9Z-octadecenoyl)-sn-glycero-3-phosphate + CTP + H(+) = 1-octadecanoyl-2-(9Z-octadecenoyl)-sn-glycero-3-cytidine-5'-diphosphate + diphosphate [RHEA:45664]
  1,2-di-(9Z,12Z-octadecadienoyl)-sn-glycero-3-phosphate + CTP + H(+) = 1,2-di-(9Z,12Z-octadecadienoyl)-sn-glycero-3-cytidine-5'-diphosphate + diphosphate [RHEA:45672]
  1,2-di-(9Z-octadecenoyl)-sn-glycero-3-phosphate + CTP + H(+) = 1,2-di-(9Z-octadecenoyl)-sn-glycero-3-cytidine-5'-diphosphate + diphosphate [RHEA:45676]
  1-hexadecanoyl-2-(5Z,8Z,11Z,14Z-eicosatetraenoyl)-sn-glycero-3-phosphate + CTP + H(+) = 1-hexadecanoyl-2-(5Z,8Z,11Z,14Z-eicosatetraenoyl)-sn-glycero-3-cytidine-5'-diphosphate + diphosphate [RHEA:45652]
  1-octadecanoyl-2-(4Z,7Z,10Z,13Z,16Z,19Z-docosahexaenoyl)-sn-glycero-3-phosphate + CTP + H(+) = 1-octadecanoyl-2-(4Z,7Z,10Z,13Z,16Z,19Z-docosahexaenoyl)-sn-glycero-3-cytidine-5'-diphosphate + diphosphate [RHEA:45668]
  1,2-di-(5Z,8Z,11Z,14Z)-eicosatetraenoyl-sn-glycero-3-phosphate + CTP + H(+) = 1,2-di-(5Z,8Z,11Z,14Z-eicosatetraenoyl)-sn-glycero-3-cytidine-5'-diphosphate + diphosphate [RHEA:45656]
Step 3 of 3: phosphatidate cytidylyltransferase (EC 2.7.7.41). Genes: CDS1 (A0A8C9NPJ0)
  a 1,2-diacyl-sn-glycero-3-phosphate + CTP + H(+) = a CDP-1,2-diacyl-sn-glycerol + diphosphate [RHEA:16229]
  1-octadecanoyl-2-(9Z-octadecenoyl)-sn-glycero-3-phosphate + CTP + H(+) = 1-octadecanoyl-2-(9Z-octadecenoyl)-sn-glycero-3-cytidine-5'-diphosphate + diphosphate [RHEA:45664]
  1-octadecanoyl-2-(5Z,8Z,11Z,14Z-eicosatetraenoyl)-sn-glycero-3-phosphate + CTP + H(+) = 1-octadecanoyl-2-(5Z,8Z,11Z,14Z-eicosatetraenoyl)-sn-glycero-3-cytidine-5'-diphosphate + diphosphate [RHEA:45648]
  1-octadecanoyl-2-(9Z,12Z-octadecadienoyl)-sn-glycero-3-phosphate + CTP + H(+) = 1-octadecanoyl-2-(9Z,12Z-octadecadienoyl)-sn-glycero-3-cytidine-5'-diphosphate + diphosphate [RHEA:45660]
  1-hexadecanoyl-2-(5Z,8Z,11Z,14Z-eicosatetraenoyl)-sn-glycero-3-phosphate + CTP + H(+) = 1-hexadecanoyl-2-(5Z,8Z,11Z,14Z-eicosatetraenoyl)-sn-glycero-3-cytidine-5'-diphosphate + diphosphate [RHEA:45652]
  1,2-di-(5Z,8Z,11Z,14Z)-eicosatetraenoyl-sn-glycero-3-phosphate + CTP + H(+) = 1,2-di-(5Z,8Z,11Z,14Z-eicosatetraenoyl)-sn-glycero-3-cytidine-5'-diphosphate + diphosphate [RHEA:45656]
  1,2-di-(9Z,12Z-octadecadienoyl)-sn-glycero-3-phosphate + CTP + H(+) = 1,2-di-(9Z,12Z-octadecadienoyl)-sn-glycero-3-cytidine-5'-diphosphate + diphosphate [RHEA:45672]
  1,2-di-(9Z-octadecenoyl)-sn-glycero-3-phosphate + CTP + H(+) = 1,2-di-(9Z-octadecenoyl)-sn-glycero-3-cytidine-5'-diphosphate + diphosphate [RHEA:45676]
  1-octadecanoyl-2-(4Z,7Z,10Z,13Z,16Z,19Z-docosahexaenoyl)-sn-glycero-3-phosphate + CTP + H(+) = 1-octadecanoyl-2-(4Z,7Z,10Z,13Z,16Z,19Z-docosahexaenoyl)-sn-glycero-3-cytidine-5'-diphosphate + diphosphate [RHEA:45668]
Step 3 of 3: phosphatidate cytidylyltransferase (EC 2.7.7.41). Genes: CDS1 (A0A8C9NN12)
  a 1,2-diacyl-sn-glycero-3-phosphate + CTP + H(+) = a CDP-1,2-diacyl-sn-glycerol + diphosphate [RHEA:16229]
  1-octadecanoyl-2-(9Z-octadecenoyl)-sn-glycero-3-phosphate + CTP + H(+) = 1-octadecanoyl-2-(9Z-octadecenoyl)-sn-glycero-3-cytidine-5'-diphosphate + diphosphate [RHEA:45664]
  1-octadecanoyl-2-(5Z,8Z,11Z,14Z-eicosatetraenoyl)-sn-glycero-3-phosphate + CTP + H(+) = 1-octadecanoyl-2-(5Z,8Z,11Z,14Z-eicosatetraenoyl)-sn-glycero-3-cytidine-5'-diphosphate + diphosphate [RHEA:45648]
  1-octadecanoyl-2-(4Z,7Z,10Z,13Z,16Z,19Z-docosahexaenoyl)-sn-glycero-3-phosphate + CTP + H(+) = 1-octadecanoyl-2-(4Z,7Z,10Z,13Z,16Z,19Z-docosahexaenoyl)-sn-glycero-3-cytidine-5'-diphosphate + diphosphate [RHEA:45668]
  1-hexadecanoyl-2-(5Z,8Z,11Z,14Z-eicosatetraenoyl)-sn-glycero-3-phosphate + CTP + H(+) = 1-hexadecanoyl-2-(5Z,8Z,11Z,14Z-eicosatetraenoyl)-sn-glycero-3-cytidine-5'-diphosphate + diphosphate [RHEA:45652]
  1,2-di-(9Z,12Z-octadecadienoyl)-sn-glycero-3-phosphate + CTP + H(+) = 1,2-di-(9Z,12Z-octadecadienoyl)-sn-glycero-3-cytidine-5'-diphosphate + diphosphate [RHEA:45672]
  1-octadecanoyl-2-(9Z,12Z-octadecadienoyl)-sn-glycero-3-phosphate + CTP + H(+) = 1-octadecanoyl-2-(9Z,12Z-octadecadienoyl)-sn-glycero-3-cytidine-5'-diphosphate + diphosphate [RHEA:45660]
  1,2-di-(5Z,8Z,11Z,14Z)-eicosatetraenoyl-sn-glycero-3-phosphate + CTP + H(+) = 1,2-di-(5Z,8Z,11Z,14Z-eicosatetraenoyl)-sn-glycero-3-cytidine-5'-diphosphate + diphosphate [RHEA:45656]
  1,2-di-(9Z-octadecenoyl)-sn-glycero-3-phosphate + CTP + H(+) = 1,2-di-(9Z-octadecenoyl)-sn-glycero-3-cytidine-5'-diphosphate + diphosphate [RHEA:45676]
Step 3 of 3: phosphatidate cytidylyltransferase (EC 2.7.7.41). Genes: CDS2 (A0A8C9NNS0)
  a 1,2-diacyl-sn-glycero-3-phosphate + CTP + H(+) = a CDP-1,2-diacyl-sn-glycerol + diphosphate [RHEA:16229]
  1-octadecanoyl-2-(4Z,7Z,10Z,13Z,16Z,19Z-docosahexaenoyl)-sn-glycero-3-phosphate + CTP + H(+) = 1-octadecanoyl-2-(4Z,7Z,10Z,13Z,16Z,19Z-docosahexaenoyl)-sn-glycero-3-cytidine-5'-diphosphate + diphosphate [RHEA:45668]
  1-hexadecanoyl-2-(5Z,8Z,11Z,14Z-eicosatetraenoyl)-sn-glycero-3-phosphate + CTP + H(+) = 1-hexadecanoyl-2-(5Z,8Z,11Z,14Z-eicosatetraenoyl)-sn-glycero-3-cytidine-5'-diphosphate + diphosphate [RHEA:45652]
  1,2-di-(9Z-octadecenoyl)-sn-glycero-3-phosphate + CTP + H(+) = 1,2-di-(9Z-octadecenoyl)-sn-glycero-3-cytidine-5'-diphosphate + diphosphate [RHEA:45676]
  1-octadecanoyl-2-(9Z-octadecenoyl)-sn-glycero-3-phosphate + CTP + H(+) = 1-octadecanoyl-2-(9Z-octadecenoyl)-sn-glycero-3-cytidine-5'-diphosphate + diphosphate [RHEA:45664]
  1,2-di-(9Z,12Z-octadecadienoyl)-sn-glycero-3-phosphate + CTP + H(+) = 1,2-di-(9Z,12Z-octadecadienoyl)-sn-glycero-3-cytidine-5'-diphosphate + diphosphate [RHEA:45672]
  1-octadecanoyl-2-(9Z,12Z-octadecadienoyl)-sn-glycero-3-phosphate + CTP + H(+) = 1-octadecanoyl-2-(9Z,12Z-octadecadienoyl)-sn-glycero-3-cytidine-5'-diphosphate + diphosphate [RHEA:45660]
  1-octadecanoyl-2-(5Z,8Z,11Z,14Z-eicosatetraenoyl)-sn-glycero-3-phosphate + CTP + H(+) = 1-octadecanoyl-2-(5Z,8Z,11Z,14Z-eicosatetraenoyl)-sn-glycero-3-cytidine-5'-diphosphate + diphosphate [RHEA:45648]
  1,2-di-(5Z,8Z,11Z,14Z)-eicosatetraenoyl-sn-glycero-3-phosphate + CTP + H(+) = 1,2-di-(5Z,8Z,11Z,14Z-eicosatetraenoyl)-sn-glycero-3-cytidine-5'-diphosphate + diphosphate [RHEA:45656]
Step 3 of 3: phosphatidate cytidylyltransferase (EC 2.7.7.41). Genes: CDS2 (A0A8C9NVI4)
  a 1,2-diacyl-sn-glycero-3-phosphate + CTP + H(+) = a CDP-1,2-diacyl-sn-glycerol + diphosphate [RHEA:16229]
  1,2-di-(9Z,12Z-octadecadienoyl)-sn-glycero-3-phosphate + CTP + H(+) = 1,2-di-(9Z,12Z-octadecadienoyl)-sn-glycero-3-cytidine-5'-diphosphate + diphosphate [RHEA:45672]
  1,2-di-(9Z-octadecenoyl)-sn-glycero-3-phosphate + CTP + H(+) = 1,2-di-(9Z-octadecenoyl)-sn-glycero-3-cytidine-5'-diphosphate + diphosphate [RHEA:45676]
  1-hexadecanoyl-2-(5Z,8Z,11Z,14Z-eicosatetraenoyl)-sn-glycero-3-phosphate + CTP + H(+) = 1-hexadecanoyl-2-(5Z,8Z,11Z,14Z-eicosatetraenoyl)-sn-glycero-3-cytidine-5'-diphosphate + diphosphate [RHEA:45652]
  1-octadecanoyl-2-(9Z,12Z-octadecadienoyl)-sn-glycero-3-phosphate + CTP + H(+) = 1-octadecanoyl-2-(9Z,12Z-octadecadienoyl)-sn-glycero-3-cytidine-5'-diphosphate + diphosphate [RHEA:45660]
  1-octadecanoyl-2-(4Z,7Z,10Z,13Z,16Z,19Z-docosahexaenoyl)-sn-glycero-3-phosphate + CTP + H(+) = 1-octadecanoyl-2-(4Z,7Z,10Z,13Z,16Z,19Z-docosahexaenoyl)-sn-glycero-3-cytidine-5'-diphosphate + diphosphate [RHEA:45668]
  1,2-di-(5Z,8Z,11Z,14Z)-eicosatetraenoyl-sn-glycero-3-phosphate + CTP + H(+) = 1,2-di-(5Z,8Z,11Z,14Z-eicosatetraenoyl)-sn-glycero-3-cytidine-5'-diphosphate + diphosphate [RHEA:45656]
  1-octadecanoyl-2-(9Z-octadecenoyl)-sn-glycero-3-phosphate + CTP + H(+) = 1-octadecanoyl-2-(9Z-octadecenoyl)-sn-glycero-3-cytidine-5'-diphosphate + diphosphate [RHEA:45664]
  1-octadecanoyl-2-(5Z,8Z,11Z,14Z-eicosatetraenoyl)-sn-glycero-3-phosphate + CTP + H(+) = 1-octadecanoyl-2-(5Z,8Z,11Z,14Z-eicosatetraenoyl)-sn-glycero-3-cytidine-5'-diphosphate + diphosphate [RHEA:45648]
Step 3 of 3: phosphatidate cytidylyltransferase (EC 2.7.7.41). Genes: CDS2 (A0A8C9NSI9)
  a 1,2-diacyl-sn-glycero-3-phosphate + CTP + H(+) = a CDP-1,2-diacyl-sn-glycerol + diphosphate [RHEA:16229]
  1,2-di-(9Z-octadecenoyl)-sn-glycero-3-phosphate + CTP + H(+) = 1,2-di-(9Z-octadecenoyl)-sn-glycero-3-cytidine-5'-diphosphate + diphosphate [RHEA:45676]
  1-hexadecanoyl-2-(5Z,8Z,11Z,14Z-eicosatetraenoyl)-sn-glycero-3-phosphate + CTP + H(+) = 1-hexadecanoyl-2-(5Z,8Z,11Z,14Z-eicosatetraenoyl)-sn-glycero-3-cytidine-5'-diphosphate + diphosphate [RHEA:45652]
  1-octadecanoyl-2-(4Z,7Z,10Z,13Z,16Z,19Z-docosahexaenoyl)-sn-glycero-3-phosphate + CTP + H(+) = 1-octadecanoyl-2-(4Z,7Z,10Z,13Z,16Z,19Z-docosahexaenoyl)-sn-glycero-3-cytidine-5'-diphosphate + diphosphate [RHEA:45668]
  1-octadecanoyl-2-(5Z,8Z,11Z,14Z-eicosatetraenoyl)-sn-glycero-3-phosphate + CTP + H(+) = 1-octadecanoyl-2-(5Z,8Z,11Z,14Z-eicosatetraenoyl)-sn-glycero-3-cytidine-5'-diphosphate + diphosphate [RHEA:45648]
  1-octadecanoyl-2-(9Z-octadecenoyl)-sn-glycero-3-phosphate + CTP + H(+) = 1-octadecanoyl-2-(9Z-octadecenoyl)-sn-glycero-3-cytidine-5'-diphosphate + diphosphate [RHEA:45664]
  1,2-di-(9Z,12Z-octadecadienoyl)-sn-glycero-3-phosphate + CTP + H(+) = 1,2-di-(9Z,12Z-octadecadienoyl)-sn-glycero-3-cytidine-5'-diphosphate + diphosphate [RHEA:45672]
  1-octadecanoyl-2-(9Z,12Z-octadecadienoyl)-sn-glycero-3-phosphate + CTP + H(+) = 1-octadecanoyl-2-(9Z,12Z-octadecadienoyl)-sn-glycero-3-cytidine-5'-diphosphate + diphosphate [RHEA:45660]
  1,2-di-(5Z,8Z,11Z,14Z)-eicosatetraenoyl-sn-glycero-3-phosphate + CTP + H(+) = 1,2-di-(5Z,8Z,11Z,14Z-eicosatetraenoyl)-sn-glycero-3-cytidine-5'-diphosphate + diphosphate [RHEA:45656]
